Carbohydrate metabolism > sucrose metabolism > degradation > hexokinase
Setaria viridis, MapMan bin assignment (PLAZA 5.0)

Identifier: 3.1.4.3
Parent bin: Carbohydrate metabolism > sucrose metabolism > degradation

Genes assigned to this bin (6):
- LOC117857862 (hexokinase-3)
- LOC117857828 (hexokinase-8)
- LOC117858004 (hexokinase-6)
- LOC117850897 (hexokinase-10)
- LOC117848900 (hexokinase-7)
- LOC117847896 (hexokinase-5)
